Glycolysis in Thermolongibacillus altinsuensis

Class: Carbohydrate degradation. Proteins placed by automatic annotation (unreviewed entries).

Sub-pathway: D-glyceraldehyde 3-phosphate and glycerone phosphate from D-glucose
Step 2 of 4: glucose-6-phosphate isomerase (EC 5.3.1.9). Genes: pgi (EDD69_11212, A0A4R1QLL9)
  alpha-D-glucose 6-phosphate = beta-D-fructose 6-phosphate [RHEA:11816]
Step 3 of 4: 6-phosphofructokinase (EC 2.7.1.11). Genes: pfkA (EDD69_10368, A0A4R1QG74)
  beta-D-fructose 6-phosphate + ATP = beta-D-fructose 1,6-bisphosphate + ADP + H(+) [RHEA:16109]

Sub-pathway: D-glyceraldehyde 3-phosphate from glycerone phosphate
Step 1 of 1: triose-phosphate isomerase (EC 5.3.1.1). Genes: tpiA (EDD69_11297, A0A4R1QE32)
  D-glyceraldehyde 3-phosphate = dihydroxyacetone phosphate [RHEA:18585]

Sub-pathway: pyruvate from D-glyceraldehyde 3-phosphate
Step 2 of 5: phosphoglycerate kinase (EC 2.7.2.3). Genes: pgk (EDD69_11298, A0A4R1QKA5)
  (2R)-3-phosphoglycerate + ATP = (2R)-3-phospho-glyceroyl phosphate + ADP [RHEA:14801]
Step 3 of 5: phosphoglycerate mutase (2,3-diphosphoglycerate-dependent) (EC 5.4.2.11); phosphoglycerate mutase (2,3-diphosphoglycerate-independent) (EC 5.4.2.12). Genes: gpmI (EDD69_11296, A0A4V6NGG2)
  (2R)-2-phosphoglycerate = (2R)-3-phosphoglycerate [RHEA:15901]
Step 4 of 5: phosphopyruvate hydratase (EC 4.2.1.11). Genes: eno (EDD69_11295, A0A4R1QEH3)
  (2R)-2-phosphoglycerate = phosphoenolpyruvate + H2O [RHEA:10164]
Step 5 of 5: pyruvate kinase (EC 2.7.1.40). Genes: EDD69_10369 (A0A4R1QH32)
  pyruvate + ATP = phosphoenolpyruvate + ADP + H(+) [RHEA:18157]
